Organism: Homo sapiens

Predicted complexes listed under this subunit:
- DNASE2, ENTPD5, PLA2G15, PLBD2, [this subunit], FBXO6 [hu.MAP3]
- DNASE2, ENTPD5, H6PD, PLA2G15, PLBD2, [this subunit], FBXO6 [hu.MAP3]

Subunit: FBXO44